A KEGG organism pathway
Organism: Pseudomonas silesiensis (Prokaryotes > Bacteria > other Gammaproteobacteria > Pseudomonas)
Genes are placed on KEGG's reference pathway by orthology. The organism may not use every step.

[Reactions]
  L-Methionine => S-Adenosyl-L-methionine. Orthophosphate + Diphosphate + S-Adenosyl-L-methionine <=> ATP + L-Methionine + H2O (R00177, EC 2.5.1.6). Catalysed by S-adenosylmethionine synthetase: PMA3_28205.
  cis-beta-D-Glucosyl-2-hydroxycinnamate => cis-2-Hydroxycinnamate. cis-beta-D-Glucosyl-2-hydroxycinnamate + H2O <=> cis-2-Hydroxycinnamate + D-Glucose (R04998, EC 3.2.1.21). Catalysed by beta-glucosidase: PMA3_05535, PMA3_22840.
  3-Dehydroshikimate => 3,5-Dehydroshikimate. 3-Dehydroshikimate + NADP+ <=> 3,5-Dehydroshikimate + NADPH + H+ (R12885, EC 1.1.1.25). Catalysed by shikimate dehydrogenase: aroE (PMA3_30180).

Name of this pathway: Biosynthesis of various plant secondary metabolites - Pseudomonas silesiensis
KEGG pathway psil00999
Class: Metabolism > Biosynthesis of other secondary metabolites
